Methane metabolism - Burkholderia stagnalis
KEGG pathway bstg00680
Organism: Burkholderia stagnalis (Prokaryotes > Bacteria > Betaproteobacteria > Burkholderia)
The steps and any description are KEGG's general ones. This genome's genes are matched to them by orthology.
Class: Metabolism > Energy metabolism

Methane is metabolized principally by methanotrophs and methanogens in the global carbon cycle. Methanotrophs consume methane as the only source of carbon, while methanogens produce methane as a metabolic byproduct. Methylotrophs, which are microorganisms that can obtain energy for growth by oxidizing one-carbon compounds, such as methanol and methane, are situated between methanotrophs and methanogens. Methanogens can obtain energy for growth by converting a limited number of substrates to methane under anaerobic conditions. Three types of methanogenic pathways are known: CO2 to methane, methanol to methane, and acetate to methane. Methanogens use 2-mercaptoethanesulfonate (CoM; coenzyme M) as the terminal methyl carrier in methanogenesis and have four enzymes for CoM biosynthesis. Coenzyme B-Coenzyme M heterodisulfide reductase (Hdr), requiring for the final reaction steps of methanogenic pathway, is divided into two types: cytoplasmic HdrABC in most methanogens and membrane-bound HdrED in Methanosarcina species. In methanotrophs and methyltrophs methane is oxidized to form formaldehyde, which is at the diverging point for further oxidation to CO2 for energy source and assimilation for biosynthesis. There are three pathways that convert formaldehyde to C2 or C3 compounds: serine pathway, ribulose monophosphate pathway, and xylulose monophosphate pathway. The first two pathways are found in prokaryotes and the third is found in yeast. As a special case of methylotrophs, various amines can be used as carbon sources in trimethylamine metabolism.

[Serine biosynthesis, glycerate-3P => serine (module M00020, complete in this genome)]
1. 3-Phospho-D-glycerate => 3-Phosphonooxypyruvate. 3-Phospho-D-glycerate + NAD+ <=> 3-Phosphonooxypyruvate + NADH + H+ (R01513, EC 1.1.1.95). Catalysed by D-3-phosphoglycerate dehydrogenase / 2-oxoglutarate reductase: WT74_16515.
2. 3-Phosphonooxypyruvate => O-Phospho-L-serine. O-Phospho-L-serine + 2-Oxoglutarate <=> 3-Phosphonooxypyruvate + L-Glutamate (R04173, EC 2.6.1.52). Catalysed by phosphoserine aminotransferase: WT74_05200.
3. O-Phospho-L-serine => L-Serine. O-Phospho-L-serine + H2O <=> L-Serine + Orthophosphate (R00582, EC 3.1.3.3). Catalysed by phosphoserine phosphatase: WT74_09340.

[Formaldehyde assimilation, serine pathway (module M00346, partly present)]
1. Glycine => L-Serine. 5,10-Methylenetetrahydrofolate + Glycine + H2O <=> Tetrahydrofolate + L-Serine (R00945, EC 2.1.2.1). Catalysed by glycine hydroxymethyltransferase: glyA (WT74_03920), glyA (WT74_30455).
2. L-Serine => Hydroxypyruvate. Reaction R00588. No gene is listed for this step.
3. Hydroxypyruvate => D-Glycerate. D-Glycerate + NAD+ <=> Hydroxypyruvate + NADH + H+ (R01388, EC 1.1.1.29). Catalysed by glycerate dehydrogenase: WT74_08750.
4. D-Glycerate => 2-Phospho-D-glycerate. Reaction R08572. No gene is listed for this step.
5. 2-Phospho-D-glycerate <=> Phosphoenolpyruvate. 2-Phospho-D-glycerate <=> Phosphoenolpyruvate + H2O (R00658, EC 4.2.1.11). Catalysed by enolase 1/2/3: eno (WT74_11010).
6. Phosphoenolpyruvate => Oxaloacetate. Orthophosphate + Oxaloacetate <=> H2O + Phosphoenolpyruvate + CO2 (R00345, EC 4.1.1.31). Catalysed by phosphoenolpyruvate carboxylase: WT74_12980.
7. Oxaloacetate => (S)-Malate. (S)-Malate + NAD+ <=> Oxaloacetate + NADH + H+ (R00342, EC 1.1.1.37). Catalysed by malate dehydrogenase: WT74_23990.
8. (S)-Malate => L-Malyl-CoA. Reaction R01256. No gene is listed for this step.
9. L-Malyl-CoA => Glyoxylate. Reaction R00473. No gene is listed for this step.
10. Glyoxylate => Glycine. Reaction R00588. No gene is listed for this step.

[Formaldehyde assimilation, xylulose monophosphate pathway (module M00344, partly present)]
1. Formaldehyde => Glycerone. Reaction R01440. No gene is listed for this step.
2. Glycerone => Glycerone phosphate. Reaction R01011. No gene is listed for this step.
3. Glycerone phosphate <=> D-Fructose 1,6-bisphosphate. D-Fructose 1,6-bisphosphate <=> Glycerone phosphate + D-Glyceraldehyde 3-phosphate (R01068, EC 4.1.2.13). Catalysed by fructose-bisphosphate aldolase, class I: WT74_30475; fructose-bisphosphate aldolase, class II: WT74_13945.
4. D-Fructose 1,6-bisphosphate => D-Fructose 6-phosphate. D-Fructose 1,6-bisphosphate + H2O <=> D-Fructose 6-phosphate + Orthophosphate (R00762, EC 3.1.3.11). Catalysed by fructose-1,6-bisphosphatase I: WT74_04985.

[Further reactions]
  Acetate <=> Acetyl phosphate. ATP + Acetate <=> ADP + Acetyl phosphate (R00315, EC 2.7.2.1). Catalysed by acetate kinase: WT74_27120, WT74_29395.
  Acetyl phosphate <=> Acetyl-CoA. Acetyl-CoA + Orthophosphate <=> CoA + Acetyl phosphate (R00230, EC 2.3.1.8). Catalysed by phosphate acetyltransferase: WT74_27115, WT74_29400.
  Acetate <=> Acetyl-CoA. ATP + Acetate + CoA <=> AMP + Diphosphate + Acetyl-CoA (R00235, EC 6.2.1.1). Catalysed by acetyl-CoA synthetase: WT74_06860, WT74_11580, WT74_16810, WT74_29950.
  (2R)-3-Sulfolactate => 3-Sulfopyruvate. (2R)-3-Sulfolactate + NAD+ <=> 3-Sulfopyruvate + NADH + H+ (R07136, EC 1.1.1.37). Catalysed by malate dehydrogenase: WT74_23990.
  D-Fructose 6-phosphate => D-Fructose 1,6-bisphosphate. ATP + D-Fructose 6-phosphate <=> ADP + D-Fructose 1,6-bisphosphate (R00756, EC 2.7.1.11). Catalysed by 6-phosphofructokinase 2: WT74_27075.
  L-Serine => 5,10-Methylenetetrahydromethanopterin. L-Serine + 5,6,7,8-Tetrahydromethanopterin <=> 5,10-Methylenetetrahydromethanopterin + Glycine + H2O (R09099, EC 2.1.2.1). Catalysed by glycine hydroxymethyltransferase: glyA.
  2-Phospho-D-glycerate <=> 3-Phospho-D-glycerate (R01518, EC 5.4.2.11). Catalysed by 2,3-bisphosphoglycerate-dependent phosphoglycerate mutase: gpmA (WT74_15125); 2,3-bisphosphoglycerate-dependent phosphoglycerate mutase: WT74_03365.
  Formate => CO2. Formate + NAD+ <=> H+ + CO2 + NADH (R00519, EC 1.17.1.9). Catalysed by formate dehydrogenase major subunit: WT74_05065, WT74_24340, WT74_24345, WT74_27245; formate dehydrogenase iron-sulfur subunit: WT74_05070, WT74_24350, WT74_27250; formate dehydrogenase subunit delta: WT74_05060; formate dehydrogenase subunit gamma: WT74_05075, WT74_24355.
  Pyruvate => Phosphoenolpyruvate. ATP + Pyruvate + H2O <=> AMP + Phosphoenolpyruvate + Orthophosphate (R00199, EC 2.7.9.2). Catalysed by pyruvate, water dikinase: WT74_10440.
  Methylamine => Formaldehyde. Methylamine + H2O + 2 Amicyanin <=> Formaldehyde + Ammonia + 2 Reduced amicyanin + 2 H+ (R00606, EC 1.4.9.1). Catalysed by methylamine dehydrogenase light chain: WT74_30205; methylamine dehydrogenase heavy chain: WT74_30220.
  Formaldehyde => Formate. Formaldehyde + NAD+ + H2O <=> Formate + NADH + H+ (R00604, EC 1.2.1.46). Catalysed by glutathione-independent formaldehyde dehydrogenase: WT74_30485.
  S-(Hydroxymethyl)glutathione => S-Formylglutathione. S-(Hydroxymethyl)glutathione + NAD+ <=> S-Formylglutathione + NADH + H+ (R06983, EC 1.1.1.284). Catalysed by S-(hydroxymethyl)glutathione dehydrogenase / alcohol dehydrogenase: WT74_13835.
  S-Formylglutathione => Formate. S-Formylglutathione + H2O <=> Formate + Glutathione (R00527, EC 3.1.2.12). Catalysed by S-formylglutathione hydrolase: WT74_13830.

[Compounds on the reference map, across all species]
CO2; Pyruvate; Acetyl-CoA; Acetate; Oxaloacetate; Glycine; Glyoxylate; Formate; L-Serine; Formaldehyde; Phosphoenolpyruvate; L-Tyrosine; D-Fructose 6-phosphate; Tetrahydrofolate; Glycerone phosphate; D-Glyceraldehyde 3-phosphate; Methanol; 5,10-Methylenetetrahydrofolate; (S)-Malate; Hydroxypyruvate; Glycerone; 3-Phospho-D-glycerate; D-Ribulose 5-phosphate; Methylamine; Acetyl phosphate; D-Xylulose 5-phosphate; CO; D-Glycerate; 2-Oxoadipate; D-Fructose 1,6-bisphosphate; Tyramine; Dimethylamine; Trimethylamine; Sulfoacetaldehyde; 2-Phospho-D-glycerate; Methanofuran; Coenzyme F420; Formylmethanofuran; O-Phospho-L-serine; S-Formylglutathione; N-Methyl-L-glutamate; Reduced coenzyme F420; Trimethylamine N-oxide; 5,6,7,8-Tetrahydromethanopterin; 5-Formyl-5,6,7,8-tetrahydromethanopterin; Methane; 3-Phosphonooxypyruvate; Coenzyme M; 2-(Methylthio)ethanesulfonate; 5,10-Methenyltetrahydromethanopterin; L-Malyl-CoA; 5,10-Methylenetetrahydromethanopterin; 5-Methyl-5,6,7,8-tetrahydromethanopterin; Coenzyme B; 5-Amino-6-(1-D-ribitylamino)uracil; Coenzyme M 7-mercaptoheptanoylthreonine-phosphate heterodisulfide; 3-Sulfopyruvate; D-arabino-Hex-3-ulose 6-phosphate; (2R)-O-Phospho-3-sulfolactate; (2R)-3-Sulfolactate; S-(Hydroxymethyl)glutathione; (R)-(Homo)2-citrate; 2-Oxopimelate; 2-Oxosuberate; 7-Oxoheptanoic acid; 7-Mercaptoheptanoic acid; 7-Mercaptoheptanoylthreonine; (-)-threo-Iso(homo)2-citrate; (R)-(Homo)3-citrate; (-)-threo-Iso(homo)3-citrate; 5-Methyl-H4SPT; Tetrahydrosarcinapterin; Coenzyme F420-3; Coenzyme F420-1; Coenzyme F420-0; 7,8-Didemethyl-8-hydroxy-5-deazariboflavin; (2S)-Lactyl-2-diphospho-5'-guanosine; (2S)-2-Phospholactate; cis-(Homo)2-aconitate; cis-(Homo)3-aconitate; gamma-Glutamyltyramine; (5-Formylfuran-3-yl)methyl phosphate; [5-(Aminomethyl)furan-3-yl]methyl phosphate; [5-(Aminomethyl)furan-3-yl]methyl diphosphate; (4-{4-[2-(gamma-L-Glutamylamino)ethyl]phenoxymethyl}furan-2-yl)methanamine; 5-Amino-5-(4-hydroxybenzyl)-6-(D-ribitylimino)-5,6-dihydrouracil; Dehydro coenzyme F420-0; Enolpyruvoyl-2-diphospho-5'-guanosine

[Modules complete in this genome]
  Serine biosynthesis, glycerate-3P => serine (M00020)

[Related pathways]
  Glycolysis / Gluconeogenesis; Pentose phosphate pathway; Glycine, serine and threonine metabolism; Lysine biosynthesis; Glyoxylate and dicarboxylate metabolism; Other carbon fixation pathways; Riboflavin metabolism; Folate biosynthesis; Nitrogen metabolism; Sulfur metabolism
